# Amino acid metabolism > biosynthesis > serine family > non-photorespiratory serine > phosphoglycerate dehydrogenase

Organism: Oryza brachyantha
Source: MapMan bin assignment (PLAZA 5.0)

Genes assigned to this bin (2):
- OB06G31000
- OB08G23990

Identifier: 4.1.4.1.1
Parent bin: Amino acid metabolism > biosynthesis > serine family > non-photorespiratory serine
